Organism: Cupriavidus alkaliphilus. Proteins placed by automatic annotation (unreviewed entries).

Sub-pathway: L-tryptophan from chorismate
Step 1 of 5: anthranilate synthase (EC 4.1.3.27). Genes: trpE (FHX61_005074, A0A7W4YTP9)
  chorismate + L-glutamine = anthranilate + pyruvate + L-glutamate + H(+) [RHEA:21732]
Step 2 of 5: anthranilate phosphoribosyltransferase (EC 2.4.2.18). Genes: trpD (FHX61_005076, A0A7W4YUK9)
  N-(5-phospho-beta-D-ribosyl)anthranilate + diphosphate = 5-phospho-alpha-D-ribose 1-diphosphate + anthranilate [RHEA:11768]
Step 3 of 5: phosphoribosylanthranilate isomerase (EC 5.3.1.24). Genes: trpF (FHX61_000737, A0A7W4YQJ8)
  N-(5-phospho-beta-D-ribosyl)anthranilate = 1-(2-carboxyphenylamino)-1-deoxy-D-ribulose 5-phosphate [RHEA:21540]
Step 4 of 5: indole-3-glycerol-phosphate synthase (EC 4.1.1.48). Genes: trpC (FHX61_005077, A0A7W4VEY6)
  1-(2-carboxyphenylamino)-1-deoxy-D-ribulose 5-phosphate + H(+) = (1S,2R)-1-C-(indol-3-yl)glycerol 3-phosphate + CO2 + H2O [RHEA:23476]
Step 5 of 5: tryptophan synthase (EC 4.2.1.20). Genes: trpB (FHX61_000738, A0A7W4U2C3), trpA (FHX61_000740, A0A7W4V6Y9)
  (1S,2R)-1-C-(indol-3-yl)glycerol 3-phosphate + L-serine = D-glyceraldehyde 3-phosphate + L-tryptophan + H2O [RHEA:10532]

Pathway: L-tryptophan biosynthesis (amino-acid biosynthesis) in Cupriavidus alkaliphilus.
